Organism: Allium sativum
Source: MapMan bin assignment (PLAZA 5.0)

Subgroup 1 (4):
Asa4G03750, Asa3G01140, Asa1G04915, Asa4G02759

MapMan bin: Protein modification > glycosylation > C-linked glycosylation
Identifier: 18.1.3
Parent bin: Protein modification > glycosylation
Child terms with annotated genes: Protein modification > glycosylation > C-linked glycosylation > C-glucosyltransferase (CGT) (4)
